UMP biosynthesis via de novo pathway in Liquorilactobacillus ghanensis DSM 18630

Class: Pyrimidine metabolism. Proteins placed by automatic annotation (unreviewed entries).

Sub-pathway: (S)-dihydroorotate from bicarbonate
Step 1 of 3: carbamoyl-phosphate synthase (glutamine-hydrolyzing) (EC 6.3.5.5); glutaminase (EC 3.5.1.2). Genes: carA (FC89_GL002050, A0A0R1VR34)
  hydrogencarbonate + L-glutamine + 2 ATP + H2O = carbamoyl phosphate + L-glutamate + 2 ADP + phosphate + 2 H(+) [RHEA:18633]
  L-glutamine + H2O = L-glutamate + NH4(+) [RHEA:15889]
Step 1 of 3: carbamoyl-phosphate synthase (glutamine-hydrolyzing) (EC 6.3.5.5); carbamoyl-phosphate synthase (ammonia) (EC 6.3.4.16). Genes: carB (FC89_GL002051, A0A0R1VYM0)
  hydrogencarbonate + L-glutamine + 2 ATP + H2O = carbamoyl phosphate + L-glutamate + 2 ADP + phosphate + 2 H(+) [RHEA:18633]
  hydrogencarbonate + NH4(+) + 2 ATP = carbamoyl phosphate + 2 ADP + phosphate + 2 H(+) [RHEA:18029]
Step 2 of 3: aspartate carbamoyltransferase (EC 2.1.3.2). Genes: pyrB (FC89_GL002048, A0A0R1VY02)
  carbamoyl phosphate + L-aspartate = N-carbamoyl-L-aspartate + phosphate + H(+) [RHEA:20013]
Step 3 of 3: dihydroorotase (EC 3.5.2.3). Genes: pyrC (FC89_GL002049, A0A0R1VWU9)
  (S)-dihydroorotate + H2O = N-carbamoyl-L-aspartate + H(+) [RHEA:24296]

Sub-pathway: UMP from orotate
Step 1 of 2: orotate phosphoribosyltransferase (EC 2.4.2.10). Genes: pyrE (FC89_GL002055, A0A0R1VQ80)
  orotidine 5'-phosphate + diphosphate = orotate + 5-phospho-alpha-D-ribose 1-diphosphate [RHEA:10380]
Step 2 of 2: orotidine-5'-phosphate decarboxylase (EC 4.1.1.23). Genes: pyrF (FC89_GL002054, A0A0R1VY09)
  orotidine 5'-phosphate + H(+) = UMP + CO2 [RHEA:11596]

Not placed at a step:
Member: dihydroorotate oxidase (fumarate) (EC 1.3.98.1). Genes: pyrD (FC89_GL002053, A0A0R1VQ31)
  (S)-dihydroorotate + fumarate = orotate + succinate [RHEA:30059]
  (S)-dihydroorotate + A = orotate + AH2 [RHEA:18073]
